Autophagy - animal - Agrilus planipennis (emerald ash borer)
KEGG pathway apln04140
Organism: Agrilus planipennis (emerald ash borer) (Eukaryotes > Animals > Insects > Coleoptera)
Derived from the reference map by orthology, which does not show that the pathway is active here.
Class: Cellular Processes > Transport and catabolism

[Interactions and regulation (reference wiring, genes placed by orthology)]
- 108741730 [INS] activates chico.
- 108741730 [INS] indirectly activates Ras85D/Ras64B/108744351 [MRAS].
- chico activates Pi3K92E/112906114 [PIK3R1_2_3]/108741822 [PIK3R1_2_3].
- Pi3K92E/112906114 [PIK3R1_2_3]/108741822 [PIK3R1_2_3] activates Phosphatidylinositol-3,4,5-trisphosphate by phosphorylation.
- Phosphatidylinositol-3,4,5-trisphosphate activates Pdk1.
- Pdk1 activates 108737793 [AKT] by phosphorylation.
- 108737793 [AKT] inhibits the complex of gig + Tsc1 by phosphorylation.
- The complex of gig + Tsc1 inhibits 108743790 [RHEB]/112903971 [RHEB].
- 108743790 [RHEB]/112903971 [RHEB] activates the complex of 108737257 [RAPTOR] + Tor + 108737098 [MLST8].
- The complex of 108737257 [RAPTOR] + Tor + 108737098 [MLST8] activates Tap42 and 108743836 [RPS6KB]/108741934 [RPS6KB].
- The complex of 108737257 [RAPTOR] + Tor + 108737098 [MLST8] inhibits Atg1 and 108742769 [ATG13] by phosphorylation.
- 108743836 [RPS6KB]/108741934 [RPS6KB] indirectly inhibits chico.
- Tap42 activates mts/108736818 [PPP2C].
- mts/108736818 [PPP2C] inhibits Atg1 by dephosphorylation.
- Atg1 activates 108741962 [ATG2], 108745072 [RB1CC1], 108742769 [ATG13], 108743142 [BECN] and 108745023 [AMBRA1] by phosphorylation.
- Atg1 activates 112905385 [ATG14L]/108743139 [ATG14L]/112905386 [ATG14L].
- Atg1 binds Atg101.
- 108742769 [ATG13] activates Atg9, 112905385 [ATG14L]/108743139 [ATG14L]/112905386 [ATG14L] and Tango5.
- 108742769 [ATG13] binds 108745072 [RB1CC1] and Atg101.
- 108745072 [RB1CC1] activates 108734647 [ATG16L1].
- Tango5 activates 108743142 [BECN].
- 108743142 [BECN] activates 108737366 [NRBF2] and 108737618 [PIK3C3].
- 108737366 [NRBF2] activates 108737618 [PIK3C3].
- 108737618 [PIK3C3] activates 1-Phosphatidyl-D-myo-inositol by phosphorylation.
- 112905385 [ATG14L]/108743139 [ATG14L]/112905386 [ATG14L] activates 108737366 [NRBF2].
- 112905385 [ATG14L]/108743139 [ATG14L]/112905386 [ATG14L] binds 108743142 [BECN].
- 108741962 [ATG2] binds 108735693 [WIPI1_2]/108741873 [WDR45]/108734308 [WDR45].
- 108735693 [WIPI1_2]/108741873 [WDR45]/108734308 [WDR45] activates 108734647 [ATG16L1].
- 108745023 [AMBRA1] activates 108743142 [BECN] by phosphorylation.
- 108745023 [AMBRA1] activates Traf6.
- Traf6 activates Atg1 by ubiquitination.
- Ras85D/Ras64B/108744351 [MRAS] indirectly activates Pdk1.
- Pten inhibits Phosphatidylinositol-3,4,5-trisphosphate by dephosphorylation.
- Dsor1 activates rl by phosphorylation.
- rl activates the complex of gig + Tsc1 by phosphorylation.
- Rab39 binds GDP.
- Rab39 binds GTP.
- Rab39 activates 108742679 [SQSTM1].
- 108740955 [HIF1A]/112903888 [HIF1A] indirectly activates BNIP3.
- BNIP3 inhibits 108743790 [RHEB]/112903971 [RHEB].
- Pkcdelta activates bsk.
- The complex of RagA-B + RagC-D activates the complex of 108737257 [RAPTOR] + Tor + 108737098 [MLST8].
- 108737098 [MLST8] binds Tor.
- 112905692 [STK11]/108734202 [STK11] activates AMPKalpha by phosphorylation.
- AMPKalpha activates the complex of gig + Tsc1 by phosphorylation.
- AMPKalpha inhibits 108737257 [RAPTOR] by phosphorylation.
- 108737257 [RAPTOR] binds Tor.
- 108739778 [CAMKK2] activates AMPKalpha by phosphorylation.
- 108742378 [MAP3K7] activates AMPKalpha by phosphorylation.
- Pka-C1/108739259 [PKA] inhibits AMPKalpha, Atg1, 108742769 [ATG13] and 112905633 [GABARAP]/112906792 [MAP1LC] by phosphorylation.
- Itpr inhibits 108743142 [BECN].
- TP53INP activates Tango5 and 112905633 [GABARAP]/112906792 [MAP1LC].
- 108737195 [STX17] activates 112905385 [ATG14L]/108743139 [ATG14L]/112905386 [ATG14L].
- Spt20 activates Atg9.
- EndoB activates Uvrag and Atg9.
- Uvrag indirectly inhibits 112905385 [ATG14L]/108743139 [ATG14L]/112905386 [ATG14L].
- Uvrag activates Rubicon and 108743142 [BECN].
- Rubicon indirectly inhibits 108737618 [PIK3C3].
- Ire1 indirectly activates bsk.
- PEK activates eIF2alpha by phosphorylation.
- Gcn2 activates eIF2alpha by phosphorylation.
- 108737873 [DAPK] activates 108743142 [BECN] by phosphorylation.
- Dsp1 activates 108743142 [BECN].
- Vps15 activates 108737618 [PIK3C3].
- 108735826 [MTMR3_4] inhibits 1-Phosphatidyl-1D-myo-inositol 3-phosphate by dephosphorylation.
- 1-Phosphatidyl-1D-myo-inositol 3-phosphate activates 108735693 [WIPI1_2]/108741873 [WDR45]/108734308 [WDR45] and 108742892 [ZFYVE1].
- EDTP inhibits 1-Phosphatidyl-1D-myo-inositol 3-phosphate by dephosphorylation.
- 108744399 [ATG7] activates Atg12 and 112905633 [GABARAP]/112906792 [MAP1LC].
- Atg12 binds Atg5.
- 108743777 [ATG10L]/112906136 [ATG10L] activates Atg12.
- 108734647 [ATG16L1] binds the complex of Atg5 + Atg12.
- 108741113 [RAB33B] activates 108734647 [ATG16L1].
- The complex of Atg12 + Atg5 + 108734647 [ATG16L1] activates Atg3.
- The complex of Atg12 + Atg5 + 108734647 [ATG16L1] indirectly activates 112905633 [GABARAP]/112906792 [MAP1LC].
- Atg3 activates 112905633 [GABARAP]/112906792 [MAP1LC].
- 108737572 [ATG4]/108742211 [ATG4] activates 112905633 [GABARAP]/112906792 [MAP1LC].
- Phosphatidylethanolamine binds 112905633 [GABARAP]/112906792 [MAP1LC].
- 112905633 [GABARAP]/112906792 [MAP1LC] binds bchs/108742679 [SQSTM1]/108734015 [NBR1].
- bchs/108742679 [SQSTM1]/108734015 [NBR1] binds RpL40 group (RpL40, RpS27A, 112905464 [UBB_C], 112905465 [UBB_C]).
- 108737195 [STX17] binds Snap29.
- Ykt6 binds Snap29.
- 112905633 [GABARAP]/112906792 [MAP1LC] binds Epg5, Vps11 group (Vps11, Vps16A, dor, car, lt, 108743122 [VPS39], 112905913 [VPS39]), Bruce and Grasp65.
- Epg5 binds Rab7.
- Grasp65 binds 108742610 [LAMP1_2].
- Vps11 group binds Rab7.

[Genes]
- 108741730: LIRP-like isoform X1 [K04526]
- chico (108734879): insulin receptor substrate 1 [K16172]
- Pi3K92E (108732483): phosphatidylinositol 4,5-bisphosphate 3-kinase catalytic subunit delta isoform [K00922; EC 2.7.1.153]
- 112906114: phosphatidylinositol 3-kinase regulatory subunit gamma-like [K02649]
- 108741822: uncharacterized protein LOC108741822 [K02649]
- Pdk1 (108742633): 3-phosphoinositide-dependent protein kinase 1 [K06276; EC 2.7.11.1]
- 108737793: RAC serine/threonine-protein kinase isoform X2 [K04456; EC 2.7.11.1]
- Pten (108733636): phosphatidylinositol 3,4,5-trisphosphate 3-phosphatase and dual-specificity protein phosphatase PTEN isoform X1 [K01110; EC 3.1.3.16, 3.1.3.48, 3.1.3.67]
- Ras85D (108737639): ras-like protein 1 [K07827]
- 108744351: ras-related protein M-Ras [K07831]
- Ras64B (108738282): ras-like protein 2 [K07830]
- Dsor1 (108735268): dual specificity mitogen-activated protein kinase kinase dSOR1 [K04368; EC 2.7.12.2]
- rl (108744488): mitogen-activated protein kinase 1 [K04371; EC 2.7.11.24]
- 108740955: protein similar [K08268]
- 112903888: hypoxia-inducible factor 1-alpha-like [K08268]
- gig (108737805): tuberin [K07207]
- Tsc1 (108741028): hamartin isoform X1 [K07206]
- BNIP3 (108739302): BCL2/adenovirus E1B 19 kDa protein-interacting protein 3 [K15464]
- 108743790: GTP-binding protein Rheb homolog [K07208]
- 112903971: GTP-binding protein Rheb homolog [K07208]
- 108737257: regulatory-associated protein of mTOR [K07204]
- Tor (108742376): serine/threonine-protein kinase Tor [K07203; EC 2.7.11.1]
- 108737098: target of rapamycin complex subunit lst8 [K08266]
- 108743836: ribosomal protein S6 kinase beta-1-like [K04688; EC 2.7.11.1]
- 108741934: ribosomal protein S6 kinase beta-1-like isoform X1 [K04688; EC 2.7.11.1]
- Tap42 (108745009): immunoglobulin-binding protein 1 [K17606]
- mts (108736589): serine/threonine-protein phosphatase 2A catalytic subunit beta isoform [K04382; EC 3.1.3.16]
- 108736818: serine/threonine-protein phosphatase PP2A-like [K04382; EC 3.1.3.16]
- Atg1 (108736111): serine/threonine-protein kinase ULK2 isoform X1 [K08269; EC 2.7.11.1]
- 108742769: autophagy-related protein 13 isoform X1 [K08331]
- Atg101 (108736096): autophagy-related protein 101 [K19730]
- 108745072: RB1-inducible coiled-coil protein 1 isoform X1 [K17589]
- 108741962: autophagy-related protein 2 homolog B isoform X1 [K17906]
- 108735693: WD repeat domain phosphoinositide-interacting protein 2 isoform X1 [K17908]
- 108741873: WD repeat domain phosphoinositide-interacting protein 3 [K22991]
- 108734308: WD repeat domain phosphoinositide-interacting protein 4 [K22991]
- Atg9 (108739816): autophagy-related protein 9A isoform X1 [K17907]
- Spt20 (108740237): transcription factor SPT20 homolog isoform X1 [K21245]
- Rab39 (108738650): ras-related protein Rab-39B [K07925]
- 108742679: sequestosome-1 [K14381]
- Rab1 (108736852): ras-related protein Rab-1A [K07874]
- RagA-B (108732930): ras-related GTP-binding protein A [K16185]
- RagC-D (108736643): ras-related GTP-binding protein C [K16186]
- 112905692: serine/threonine-protein kinase STK11-like isoform X1 [K07298; EC 2.7.11.1]
- 108734202: serine/threonine-protein kinase STK11 isoform X1 [K07298; EC 2.7.11.1]
- AMPKalpha (108738700): 5'-AMP-activated protein kinase catalytic subunit alpha-2 [K07198; EC 2.7.11.31]
- Pka-C1 (108739084): cAMP-dependent protein kinase catalytic subunit [K04345; EC 2.7.11.11]
- 108739259: cAMP-dependent protein kinase catalytic subunit-like [K04345; EC 2.7.11.11]
- Pkcdelta (108742471): serine/threonine-protein kinase STE20 isoform X1 [K06068; EC 2.7.11.13]
- bsk (108733634): stress-activated protein kinase JNK isoform X1 [K04440; EC 2.7.11.24]
- 108743142: beclin-1-like protein [K08334]
- 108737366: nuclear receptor-binding factor 2 isoform X1 [K21246]
- Vps15 (108739970): phosphoinositide 3-kinase regulatory subunit 4 [K08333; EC 2.7.11.1]
- 108737618: phosphatidylinositol 3-kinase catalytic subunit type 3 [K00914; EC 2.7.1.137]
- 112905385: beclin 1-associated autophagy-related key regulator-like [K17889]
- 108743139: beclin 1-associated autophagy-related key regulator isoform X1 [K17889]
- 112905386: beclin 1-associated autophagy-related key regulator-like isoform X1 [K17889]
- 108745023: uncharacterized protein LOC108745023 [K17985]
- Traf6 (108733106): TNF receptor-associated factor 6 [K03175; EC 2.3.2.27]
- TP53INP (108742976): tumor protein p53-inducible nuclear protein 1 [K21247]
- Tango5 (108737943): vacuole membrane protein 1 isoform X2 [K21248]
- 108737195: syntaxin-17 [K08491]
- Uvrag (108744610): UV radiation resistance-associated gene protein [K21249]
- EndoB (108734778): endophilin-B1 isoform X1 [K11248]
- Rubicon (108734769): run domain Beclin-1-interacting and cysteine-rich domain-containing protein isoform X1 [K19330]
- 108739778: calcium/calmodulin-dependent protein kinase kinase 2 [K07359; EC 2.7.11.17]
- 108742378: mitogen-activated protein kinase kinase kinase 7 isoform X1 [K04427; EC 2.7.11.25]
- Ire1 (108740063): serine/threonine-protein kinase/endoribonuclease IRE1 isoform X1 [K08852; EC 2.7.11.1, 3.1.26.-]
- Itpr (108733799): inositol 1,4,5-trisphosphate receptor isoform X1 [K04958]
- 108737873: death-associated protein kinase 1 [K08803; EC 2.7.11.1]
- Dsp1 (108743314): high mobility group protein DSP1 [K10802]
- PEK (108742677): eukaryotic translation initiation factor 2-alpha kinase [K08860; EC 2.7.11.1]
- Gcn2 (108734392): eIF-2-alpha kinase GCN2 [K16196; EC 2.7.11.1]
- eIF2alpha (108742784): eukaryotic translation initiation factor 2 subunit 1 [K03237]
- 108735826: myotubularin-related protein 4 isoform X1 [K18082; EC 3.1.3.48, 3.1.3.64, 3.1.3.95]
- EDTP (108735239): myotubularin-related protein 14 isoform X1 [K18086; EC 3.1.3.64, 3.1.3.95]
- 108742892: zinc finger FYVE domain-containing protein 1 isoform X1 [K17603]
- Atg12 (108735080): autophagy protein 12-like isoform X1 [K08336]
- Atg5 (108742652): autophagy protein 5 [K08339]
- 108734647: autophagy-related protein 16-like [K17890]
- 108744399: ubiquitin-like modifier-activating enzyme ATG7 [K08337]
- 108743777: ubiquitin-like-conjugating enzyme ATG10 [K17888]
- 112906136: ubiquitin-like-conjugating enzyme ATG10 [K17888]
- Atg3 (108734764): ubiquitin-like-conjugating enzyme ATG3 [K08343]
- 108741113: putative Ras-related protein Rab-33 [K07920]
- 112905633: gamma-aminobutyric acid receptor-associated protein [K08341]
- 112906792: microtubule-associated proteins 1A/1B light chain 3C-like [K10435]
- 108737572: cysteine protease ATG4C [K08342; EC 3.4.22.-]
- 108742211: cysteine protease ATG4B isoform X2 [K08342; EC 3.4.22.-]
- 108734015: uncharacterized protein LOC108734015 [K17987]
- bchs (108734700): WD repeat and FYVE domain-containing protein 3 [K22262]
- RpL40 (108745143): ubiquitin-60S ribosomal protein L40 [K02927]
- RpS27A (108742660): ubiquitin-40S ribosomal protein S27a [K02977]
- 112905464: polyubiquitin-C [K08770]
- 112905465: polyubiquitin-B isoform X1 [K08770]
- Snap29 (108742847): synaptosomal-associated protein 29 [K08509]
- Ykt6 (108745082): synaptobrevin homolog YKT6 [K08516]
- Epg5 (108738056): ectopic P granules protein 5 homolog [K23883]
- Vps11 (108744113): vacuolar protein sorting-associated protein 11 homolog [K20179]
- Vps16A (108744050): vacuolar protein sorting-associated protein 16 homolog [K20180]
- dor (108732640): vacuolar protein sorting-associated protein 18 homolog isoform X1 [K20181]
- car (108743326): vacuolar protein sorting-associated protein 33A [K20182]
- 108743122: vam6/Vps39-like protein [K20183]
- 112905913: vam6/Vps39-like protein isoform X1 [K20183]
- lt (108735798): vacuolar protein sorting-associated protein 41 homolog [K20184]
- Bruce (108736389): baculoviral IAP repeat-containing protein 6 [K10586; EC 2.3.2.23]
- Grasp65 (108739817): Golgi reassembly-stacking protein 2 [K26797]
- Rab7 (108744938): ras-related protein Rab-7a [K07897; EC 3.6.5.2]
- 108742610: lysosome-associated membrane glycoprotein 1 isoform X1 [K06528]
- 108739049: lysosomal aspartic protease [K01379; EC 3.4.23.5]
- 108739400: lysosomal aspartic protease-like [K01379; EC 3.4.23.5]
- 108738557: cathepsin L-like isoform X1 [K01365; EC 3.4.22.15]
- 108738559: cathepsin L [K01365; EC 3.4.22.15]
- 108736788: cathepsin B [K01363; EC 3.4.22.1]
